Organism: Hallella bergensis DSM 17361. Proteins placed by automatic annotation (unreviewed entries).

Sub-pathway: D-alanine from L-alanine
Step 1 of 1: alanine racemase (EC 5.1.1.1). Genes: alr (HMPREF0645_1019, D1PVN4)
  L-alanine = D-alanine [RHEA:20249]

Pathway: D-alanine biosynthesis (amino-acid biosynthesis) in Hallella bergensis DSM 17361.
